G2/M DNA replication checkpoint

Organism: Sus scrofa
Source: Reactome R-SSC-69478

Inferred computationally, by protein orthology, from the curated human pathway; names of forms and residue numbers follow that pathway's proteins.

Part of: G2/M Checkpoints

Steps (the source gives no order):

(1) Wee1-mediated phosphorylation of Cyclin B1:phospho-Cdc2 complexes
Reaction: ATP + CCNB1:p-T14,T161-CDK1 -> ADP + CCNB1:p-T14,Y15,T161-CDK1
Compartment: nucleoplasm
Catalyst: WEE1, protein tyrosine kinase activity (EC 2.7.10.2)
Inhibitors (-): p-S-CCNA:p-T161-CDK1
Where:
  CCNB1:p-T14,T161-CDK1 = complex of p-T14,T161-CDK1, CCNB1
  p-T14,T161-CDK1: with O-phospho-L-threonine at 14, O-phospho-L-threonine at 161
  CCNB1:p-T14,Y15,T161-CDK1 = complex of p-T14,Y15,T161-CDK1, CCNB1
  p-T14,Y15,T161-CDK1: with O-phospho-L-threonine at 161, O-phospho-L-threonine at 14, O4'-phospho-L-tyrosine at 15
  p-S-CCNA:p-T161-CDK1 = any of p-S154-CCNA2:p-T161-CDK1, p-S183-CCNA1:p-T161-CDK1
  p-S154-CCNA2:p-T161-CDK1 = complex of p-T161-CDK1, phospho-CCNA2
  p-T161-CDK1: with O-phospho-L-threonine at 161
  phospho-CCNA2: with O-phospho-L-serine at 154
  p-S183-CCNA1:p-T161-CDK1 = complex of p-T161-CDK1, phospho-CCNA1
  phospho-CCNA1: with O-phospho-L-serine at 183
Evidence (PubMed): 7743995, 20347419, 21900495, 1384126, 1836978, 8428596
Follows, from another pathway: CAK phosphorylates CDK1 bound to CCNB1 (in Cyclin A/B1/B2 associated events during G2/M transition)
Leads on, in another pathway, to: Translocation of Cyclin B1:phospho-Cdc2 to the cytoplasm (in Cyclin A/B1/B2 associated events during G2/M transition); Dephosphorylation of nuclear Cyclin B1:phospho-Cdc2 (Thr 14, Tyr15) complexes by Cdc25 phosphatases (in Cyclin A/B1/B2 associated events during G2/M transition)

(2) Myt-1 mediated phosphorylation of Cyclin B:Cdc2 complexes
Reaction: ATP + CCNB:CDK1 -> ADP + CCNB:p-T14-CDK1
Compartment: cytosol
Catalyst: PKMYT1, protein serine/threonine kinase activity (EC 2.7.11.-)
Where:
  CCNB:CDK1 = complex of CDK1, CCNB
  CCNB = any of CCNB1, CCNB2
  CCNB:p-T14-CDK1 = complex of p-T14-CDK1, CCNB
  p-T14-CDK1: with O-phospho-L-threonine at 14
Evidence (PubMed): 9268380, 33207203, 9001210
Follows, from another pathway: Formation of Cyclin B:Cdc2 complexes (in Cyclin A/B1/B2 associated events during G2/M transition)
Leads on, in another pathway, to: Translocation of Cyclin B1:phospho-Cdc2 complexes to the nucleus (in Cyclin A/B1/B2 associated events during G2/M transition)

Members (7): CCNA1, CCNA2, CCNB1, CCNB2, CDK1, PKMYT1, WEE1